Organism: Lacibacter luteus. Proteins placed by automatic annotation (unreviewed entries).

Sub-pathway: CoA from (R)-pantothenate
Step 1 of 5: pantothenate kinase (EC 2.7.1.33). Genes: coaX (ESA94_11030, A0A4Q1CK06)
  (R)-pantothenate + ATP = (R)-4'-phosphopantothenate + ADP + H(+) [RHEA:16373]
Step 3 of 5: phosphopantothenoylcysteine decarboxylase (EC 4.1.1.36); phosphopantothenate--cysteine ligase (CTP) (EC 6.3.2.5). Genes: coaBC (ESA94_07405, A0A4Q1CPT1)
  N-[(R)-4-phosphopantothenoyl]-L-cysteine + H(+) = (R)-4'-phosphopantetheine + CO2 [RHEA:16793]
  (R)-4'-phosphopantothenate + L-cysteine + CTP = N-[(R)-4-phosphopantothenoyl]-L-cysteine + CMP + diphosphate + H(+) [RHEA:19397]
Step 4 of 5: pantetheine-phosphate adenylyltransferase (EC 2.7.7.3). Genes: coaD (ESA94_03910, A0A4Q1CM97)
  (R)-4'-phosphopantetheine + ATP + H(+) = 3'-dephospho-CoA + diphosphate [RHEA:19801]
Step 5 of 5: dephospho-CoA kinase (EC 2.7.1.24). Genes: coaE (ESA94_20580, A0A4Q1CDZ9)
  3'-dephospho-CoA + ATP = ADP + CoA + H(+) [RHEA:18245]

Pathway: coenzyme A biosynthesis (cofactor biosynthesis) in Lacibacter luteus.
